# Pentose and glucuronate interconversions - Brucella intermedia
KEGG pathway oin00040
Organism: Brucella intermedia (Prokaryotes > Bacteria > Alphaproteobacteria > Brucella)
Genes are placed on KEGG's reference pathway by orthology. The organism may not use every step.
Class: Metabolism > Carbohydrate metabolism

[Reactions]
UDP-glucose <=> UDP-glucuronate. UDP-glucose + H2O + 2 NAD+ <=> UDP-glucuronate + 2 NADH + 2 H+ (R00286, EC 1.1.1.22). Catalysed by UDPglucose 6-dehydrogenase: IAR37_11150, IAR37_14180.
D-Xylulose <=> D-Xylulose 5-phosphate. ATP + D-Xylulose <=> ADP + D-Xylulose 5-phosphate (R01639, EC 2.7.1.17). Catalysed by xylulokinase: xylB (IAR37_19155).
D-Glucose 1-phosphate => UDP-glucose. UTP + D-Glucose 1-phosphate <=> Diphosphate + UDP-glucose (R00289, EC 2.7.7.9). Catalysed by UTP--glucose-1-phosphate uridylyltransferase: galU (IAR37_14565).
D-Tagaturonate => D-Altronate. D-Altronate + NAD+ <=> D-Tagaturonate + NADH + H+ (R02555, EC 1.1.1.58). Catalysed by tagaturonate reductase: IAR37_16795.
3-Dehydro-L-gulonate => 3-Dehydro-L-gulonate 6-phosphate. 3-Dehydro-L-gulonate + ATP <=> 3-Dehydro-L-gulonate 6-phosphate + ADP (R07127, EC 2.7.1.53). Catalysed by L-xylulokinase: IAR37_20535.
L-Xylulose <=> L-Xylulose 5-phosphate. ATP + L-Xylulose <=> ADP + L-Xylulose 5-phosphate (R01901, EC 2.7.1.53). Catalysed by L-xylulokinase: IAR37_20535.
L-Xylulose <=> L-Lyxose (R01906, EC 5.3.1.-). Catalysed by L-rhamnose isomerase / sugar isomerase: rhaI (IAR37_18370).
D-Xylonate <=> 2-Dehydro-3-deoxy-D-xylonate. D-Xylonate <=> 2-Dehydro-3-deoxy-D-xylonate + H2O (R02429, EC 4.2.1.82). Catalysed by xylonate dehydratase: IAR37_12305.
2,5-Dioxopentanoate => 2-Oxoglutarate. 2,5-Dioxopentanoate + NADP+ + H2O <=> 2-Oxoglutarate + NADPH + H+ (R00264, EC 1.2.1.26). Catalysed by 2,5-dioxopentanoate dehydrogenase: IAR37_13920.
2,5-Dioxopentanoate => 2-Oxoglutarate. 2,5-Dioxopentanoate + NAD+ + H2O <=> 2-Oxoglutarate + NADH + H+ (R11768, EC 1.2.1.-). Catalysed by alpha-ketoglutaric semialdehyde dehydrogenase: IAR37_04115.
D-Xylose <=> D-Xylulose (R01432, EC 5.3.1.5). Catalysed by xylose isomerase: xylA (IAR37_19160).
D-Xylulose <=> D-Lyxose (R01898, EC 5.3.1.15). Catalysed by D-lyxose ketol-isomerase: IAR37_11155.
2-Dehydro-3-deoxy-D-gluconate <=> (4S)-4,6-Dihydroxy-2,5-dioxohexanoate. 2-Dehydro-3-deoxy-D-gluconate + NAD+ <=> (4S)-4,6-Dihydroxy-2,5-dioxohexanoate + NADH + H+ (R01542, EC 1.1.1.127). Catalysed by 2-dehydro-3-deoxy-D-gluconate 5-dehydrogenase: IAR37_12500.
D-Ribulose 5-phosphate <=> D-Xylulose 5-phosphate (R01529, EC 5.1.3.1). Catalysed by ribulose-phosphate 3-epimerase: IAR37_07660.
D-Ribulose <=> D-Ribulose 5-phosphate. ATP + D-Ribulose <=> ADP + D-Ribulose 5-phosphate (R01526, EC 2.7.1.47). Catalysed by D-ribulokinase: IAR37_21045.
Ribitol <=> D-Ribulose. Ribitol + NAD+ <=> D-Ribulose + NADH + H+ (R01895, EC 1.1.1.56). Catalysed by ribitol 2-dehydrogenase: IAR37_21050.
